UDP-N-acetyl-alpha-D-glucosamine biosynthesis in Streptomyces kaniharaensis

Class: Nucleotide-sugar biosynthesis. Proteins placed by automatic annotation (unreviewed entries).

Sub-pathway: UDP-N-acetyl-alpha-D-glucosamine from N-acetyl-alpha-D-glucosamine 1-phosphate
Step 1 of 1: UDP-N-acetylglucosamine diphosphorylase (EC 2.7.7.23); glucosamine-1-phosphate N-acetyltransferase (EC 2.3.1.157). Genes: glmU (F7Q99_16040, A0A6N7KTT0)
  N-acetyl-alpha-D-glucosamine 1-phosphate + UTP + H(+) = UDP-N-acetyl-alpha-D-glucosamine + diphosphate [RHEA:13509]
  alpha-D-glucosamine 1-phosphate + acetyl-CoA = N-acetyl-alpha-D-glucosamine 1-phosphate + CoA + H(+) [RHEA:13725]
